Organism: Corynebacterium durum F0235. Proteins placed by automatic annotation (unreviewed entries).

Sub-pathway: nicotinate D-ribonucleotide from nicotinate
Step 1 of 1: nicotinate phosphoribosyltransferase (EC 6.3.4.21). Genes: HMPREF9997_00769 (L1MJJ9)
  5-phospho-alpha-D-ribose 1-diphosphate + nicotinate + ATP + H2O = nicotinate beta-D-ribonucleotide + ADP + phosphate + diphosphate [RHEA:36163]

Sub-pathway: deamido-NAD(+) from nicotinate D-ribonucleotide
Step 1 of 1: nicotinate-nucleotide adenylyltransferase (EC 2.7.7.18). Genes: nadD (HMPREF9997_01909, L1MDV9)
  nicotinate beta-D-ribonucleotide + ATP + H(+) = deamido-NAD(+) + diphosphate [RHEA:22860]

Sub-pathway: NAD(+) from deamido-NAD(+) (ammonia route)
Step 1 of 1: NAD(+) synthase (EC 6.3.1.5). Genes: nadE (HMPREF9997_00747, L1MK23)
  deamido-NAD(+) + NH4(+) + ATP = AMP + diphosphate + NAD(+) + H(+) [RHEA:21188]

Pathway: NAD(+) biosynthesis (cofactor biosynthesis) in Corynebacterium durum F0235.
